AGORA2 Citrobacter amalonaticus FDAARGOS 166: ROS detoxification
Organism: Citrobacter amalonaticus FDAARGOS 166
3 reactions and 6 genes.

reaction | equation | compartment | EC | gene rule | PMID
SPODM: Superoxide Dismutase | 2 H+ + 2 superoxide -> Hydrogen peroxide + O2 | cytosol | 1.15.1.1 | Citrobacter_amalonaticus_FDAARGOS_166__.RAST.CDS.1537 or Citrobacter_amalonaticus_FDAARGOS_166__.RAST.CDS.3910 or Citrobacter_amalonaticus_FDAARGOS_166__.RAST.CDS.3920 | -
THIORDXi: hydrogen peroxide reductase (thioredoxin) | Hydrogen peroxide + Reduced thioredoxin -> 2 H2O + Oxidized thioredoxin | cytosol | 1.11.1.7 | Citrobacter_amalonaticus_FDAARGOS_166__.RAST.CDS.1665 | -
r0010: Hydrogen-Peroxide:Hydrogen-Peroxide Oxidoreductase Ec:1.11.1.6 | 2 Hydrogen peroxide -> 2 H2O + O2 | cytosol | 1.11.1.6 | Citrobacter_amalonaticus_FDAARGOS_166__.RAST.CDS.1496 or Citrobacter_amalonaticus_FDAARGOS_166__.RAST.CDS.3816 | -

Genes: Citrobacter_amalonaticus_FDAARGOS_166__.RAST.CDS.1537, Citrobacter_amalonaticus_FDAARGOS_166__.RAST.CDS.3910, Citrobacter_amalonaticus_FDAARGOS_166__.RAST.CDS.3920, Citrobacter_amalonaticus_FDAARGOS_166__.RAST.CDS.1665, Citrobacter_amalonaticus_FDAARGOS_166__.RAST.CDS.1496, Citrobacter_amalonaticus_FDAARGOS_166__.RAST.CDS.3816